A KEGG organism pathway
Organism: Ciona intestinalis (yellow sea squirt) (Eukaryotes > Animals > other Chordates > Tunicates)
Genes are placed on KEGG's reference pathway by orthology. The organism may not use every step.

Reaction sequence 1 (genes listed for only part of it):
Step 1: D-Glucose 1-phosphate => UDP-glucose. UTP + D-Glucose 1-phosphate <=> Diphosphate + UDP-glucose (R00289, EC 2.7.7.9). Catalysed by UTP--glucose-1-phosphate uridylyltransferase: 100184955.
Step 2: UDP-glucose => UDP-glucuronate. UDP-glucose + H2O + 2 NAD+ <=> UDP-glucuronate + 2 NADH + 2 H+ (R00286, EC 1.1.1.22). Catalysed by UDPglucose 6-dehydrogenase: 100178373.
Step 3: UDP-glucuronate <=> beta-D-Glucuronoside. Reaction R01383. No gene is listed for this step.
Step 4: beta-D-Glucuronoside => D-Glucuronate. H2O + beta-D-Glucuronoside <=> D-Glucuronate + Alcohol (R01478, EC 3.2.1.31). Catalysed by beta-glucuronidase: 104265414.
Step 5: D-Glucuronate <=> L-Gulonate. Reaction R01481. No gene is listed for this step.
Step 6: L-Gulonate <=> L-Gulono-1,4-lactone. L-Gulono-1,4-lactone + H2O <=> L-Gulonate (R02933, EC 3.1.1.17). Catalysed by gluconolactonase: 100184729.
Step 7: L-Gulono-1,4-lactone => Ascorbate. L-Gulono-1,4-lactone + Oxygen <=> L-xylo-Hexulonolactone + Hydrogen peroxide (R03184, EC 1.1.3.8). Catalysed by L-gulonolactone oxidase: 100180753. Then: Ascorbate <=> L-xylo-Hexulonolactone (R00647). Non-enzymatic. Alternatively: L-Gulono-1,4-lactone + Oxygen <=> Ascorbate + Hydrogen peroxide (R10053, EC 1.1.3.8). Catalysed by L-gulonolactone oxidase: 100180753.

Further reactions:
  myo-Inositol => D-Glucuronate. myo-Inositol + Oxygen <=> D-Glucuronate + H2O (R01184, EC 1.13.99.1). Catalysed by inositol oxygenase: 100185699.
  D-Glucuronolactone <=> D-Glucarate. D-Glucuronolactone + NAD+ + 2 H2O <=> D-Glucarate + NADH + H+ (R02957, EC 1.2.1.3). Catalysed by aldehyde dehydrogenase (NAD+): 100175301, 100182755, 100183764, 100185488, 100186147; aldehyde dehydrogenase family 9 member A1: 100175707; aldehyde dehydrogenase family 7 member A1: 100184485.
  2,5-Dioxopentanoate <=> 2-Oxoglutarate. 2,5-Dioxopentanoate + NADP+ + H2O <=> 2-Oxoglutarate + NADPH + H+ (R00264, EC 1.2.1.3). Catalysed by aldehyde dehydrogenase (NAD+): 100175301, 100182755, 100183764, 100185488, 100186147.

The pathway described above: Ascorbate and aldarate metabolism - Ciona intestinalis (yellow sea squirt)
KEGG pathway cin00053
Class: Metabolism > Carbohydrate metabolism
